# Xylene degradation - Pseudomonas amygdali
KEGG pathway pamg00622
Organism: Pseudomonas amygdali (Prokaryotes > Bacteria > other Gammaproteobacteria > Pseudomonas)
Genes are placed on KEGG's reference pathway by orthology. The organism may not use every step.
Class: Metabolism > Xenobiotics biodegradation and metabolism

Reactions
* p-Tolualdehyde => Toluate. p-Tolualdehyde + NADP+ + H2O <=> Toluate + NADPH + H+ (R05289, EC 1.2.1.28). Catalysed by benzaldehyde dehydrogenase (NAD): BKM19_016485.
* 2-Methylbenzaldehyde => o-Toluate. 2-Methylbenzaldehyde + NADP+ + H2O <=> o-Toluate + NADPH + H+ (R05663, EC 1.2.1.28). Catalysed by benzaldehyde dehydrogenase (NAD): BKM19_016485.
* 3-Methylbenzaldehyde => m-Methylbenzoate. 3-Methylbenzaldehyde + NADP+ + H2O <=> m-Methylbenzoate + NADPH + H+ (R05664, EC 1.2.1.28). Catalysed by benzaldehyde dehydrogenase (NAD): BKM19_016485.
* 4-Hydroxy-2-oxopentanoate => Pyruvate + Acetaldehyde. Acetaldehyde + Pyruvate <=> 4-Hydroxy-2-oxopentanoate (R00750, EC 4.1.3.39). Catalysed by 4-hydroxy 2-oxovalerate aldolase: BKM19_017970.
